A KEGG organism pathway
Organism: Cellulosimicrobium protaetiae (Prokaryotes > Bacteria > Actinomycetota > Cellulosimicrobium)
Genes are placed on KEGG's reference pathway by orthology. The organism may not use every step.

[Reactions]
1-Acyl-sn-glycerol 3-phosphate => Phosphatidate. Phosphatidate + CoA <=> 1-Acyl-sn-glycerol 3-phosphate + Acyl-CoA (R02241, EC 2.3.1.51). Catalysed by 1-acyl-sn-glycerol-3-phosphate acyltransferase: FIC82_002985, FIC82_010505, FIC82_011445.
sn-Glycerol 3-phosphate => Glycerol. sn-Glycerol 3-phosphate + H2O <=> Glycerol + Orthophosphate (R00841, EC 3.1.3.21). Catalysed by glycerol-1-phosphatase: FIC82_013055.
Glycerol => sn-Glycerol 3-phosphate. ATP + Glycerol <=> ADP + sn-Glycerol 3-phosphate (R00847, EC 2.7.1.30). Catalysed by glycerol kinase: glpK (FIC82_017490).
1,2-Diacyl-sn-glycerol => Phosphatidate. ATP + 1,2-Diacyl-sn-glycerol <=> ADP + Phosphatidate (R02240, EC 2.7.1.107). Catalysed by diacylglycerol kinase (ATP): FIC82_011965.
Glycerone => Glycerone phosphate. Phosphoenolpyruvate + Glycerone <=> Pyruvate + Glycerone phosphate (R01012, EC 2.7.1.121). Catalysed by phosphoenolpyruvate---glycerone phosphotransferase subunit DhaK: dhaK (FIC82_014015); phosphoenolpyruvate---glycerone phosphotransferase subunit DhaL: dhaL (FIC82_014010).
D-Glyceraldehyde <=> D-Glycerate. D-Glyceraldehyde + NAD+ + H2O <=> D-Glycerate + NADH + H+ (R01752, EC 1.2.1.3). Catalysed by aldehyde dehydrogenase (NAD+): FIC82_014995.
D-Glycerate => 2-Phospho-D-glycerate. D-Glycerate + ATP <=> 2-Phospho-D-glycerate + ADP (R08572, EC 2.7.1.165). Catalysed by glycerate 2-kinase: FIC82_007385, FIC82_010400.

The pathway described above: Glycerolipid metabolism - Cellulosimicrobium protaetiae
KEGG pathway cprt00561
Class: Metabolism > Lipid metabolism
